One subsystem of 9823 (GEMsforTrophicLevels), a genome-scale metabolic model of Sus scrofa: 45 reactions and 43 genes.

1. HMR_7200, EC 2.4.2.26
   [protein]-L-serine + UDP-xylose -> H+ + UDP + Xyl-L-Ser-[protein]  (endoplasmic reticulum)
   Genes: XYLT1 or XYLT2

2. HMR_7202, EC 2.4.1.133
   UDP-galactose + Xyl-L-Ser-[protein] -> Gal-Xyl-L-Ser-[protein] + H+ + UDP  (Golgi apparatus)
   Genes: B4GALT7

3. HMR_7203, EC 2.4.1.134
   Gal-Xyl-L-Ser-[protein] + UDP-galactose -> Gal2-Xyl-L-Ser-[protein] + H+ + UDP  (Golgi apparatus)
   Genes: B3GALT6

4. HMR_7205, EC 2.4.1.135
   Gal2-Xyl-L-Ser-[protein] + UDP-glucuronate -> 3-beta-D-glucuronosyl-3-beta-D-galactosyl-4-beta-D-galactosyl-O-beta-D-xylosylprotein + H+ + UDP  (Golgi apparatus)
   Genes: B3GAT1 or B3GAT3 or B3GAT2

5. HMR_7206, EC 2.4.1.174
   3-beta-D-glucuronosyl-3-beta-D-galactosyl-4-beta-D-galactosyl-O-beta-D-xylosylprotein + UDP-N-acetyl-D-galactosamine -> chondroitin sulfate precursor (GalNAc-GlcA-(Gal)2-Xyl-L-Ser (protein)) + H+ + UDP  (Golgi apparatus)
   Genes: ENSSSCG00000007005 or CSGALNACT2 or ENSSSCG00000035371

6. HMR_7491, EC 2.8.2.5, 2.8.2.35
   chondroitin sulfate precursor (GalNAc-GlcA-(Gal)2-Xyl-L-Ser (protein)) + 2 PAPS -> chondroitin sulfate A (GalNAc4S-GlcA), B (IdoA2S-GalNAc4S), and E (GalNAc4,6diS-GlcA), precursor 1 + 2 H+ + 2 PAP  (Golgi apparatus)
   Genes: CHST11 or ENSSSCG00000007567 or CHST13

7. HMR_7492, EC 2.8.2.17
   chondroitin sulfate A (GalNAc4S-GlcA), B (IdoA2S-GalNAc4S), and E (GalNAc4,6diS-GlcA), precursor 1 + 2 PAPS -> chondroitin sulfate E (GalNAc4,6diS-GlcA), precursor 2 + 2 H+ + 2 PAP  (Golgi apparatus)
   Genes: CHST7

8. HMR_7493, EC 2.4.1.175, 2.4.1.226
   chondroitin sulfate E (GalNAc4,6diS-GlcA), precursor 2 + UDP-glucuronate -> chondroitin sulfate E (GalNAc4,6diS-GlcA), precursor 3 + H+ + UDP  (Golgi apparatus)
   Genes: CHSY1 or CHPF2 or CHPF or CHSY3

9. HMR_7494, EC 2.4.1.226
   chondroitin sulfate E (GalNAc4,6diS-GlcA), precursor 3 + UDP-N-acetylglucosamine -> chondroitin sulfate E (GalNAc4,6diS-GlcA), precursor 4 + H+ + UDP  (Golgi apparatus)
   Genes: CHSY1 or ENSSSCG00000007005 or CSGALNACT2 or CHPF or CHSY3 or ENSSSCG00000035371

10. HMR_7551
   chondroitin sulfate E (GalNAc4,6diS-GlcA), precursor 4 + PAPS -> chondroitin sulfate E (GalNAc4,6diS-GlcA), precursor 5a + H+ + PAP  (Golgi apparatus)
   Genes: CHST11 or ENSSSCG00000007567 or CHST13

11. HMR_7553, EC 2.8.2.17
   chondroitin sulfate E (GalNAc4,6diS-GlcA), precursor 5a + PAPS -> chondroitin sulfate E (GalNAc4,6diS-GlcA) proteoglycan + H+ + PAP  (Golgi apparatus)
   Genes: CHST7

12. HMR_7552, EC 2.8.2.17, 2.8.2.33
   chondroitin sulfate E (GalNAc4,6diS-GlcA), precursor 4 + PAPS -> chondroitin sulfate E (GalNAc4,6diS-GlcA), precursor 5b + H+ + PAP  (Golgi apparatus)
   Genes: CHST7 or CHST3 or CHST15

13. HMR_7554
   chondroitin sulfate E (GalNAc4,6diS-GlcA), precursor 5b + PAPS -> chondroitin sulfate E (GalNAc4,6diS-GlcA) proteoglycan + H+ + PAP  (Golgi apparatus)
   Evidence: PMID 10956661

14. HMR_7495, EC 2.4.1.175, 2.4.1.226
   chondroitin sulfate A (GalNAc4S-GlcA), B (IdoA2S-GalNAc4S), and E (GalNAc4,6diS-GlcA), precursor 1 + UDP-glucuronate -> chondroitin sulfate A (GalNAc4S-GlcA) and B (IdoA2S-GalNAc4S), precursor 2 + H+ + UDP  (Golgi apparatus)
   Genes: CHSY1 or CHPF2 or CHPF or CHSY3

15. HMR_7496, EC 2.4.1.226
   chondroitin sulfate A (GalNAc4S-GlcA) and B (IdoA2S-GalNAc4S), precursor 2 + UDP-N-acetylglucosamine -> chondroitin sulfate A (GalNAc4S-GlcA) and B (IdoA2S-GalNAc4S), precursor 3 + H+ + UDP  (Golgi apparatus)
   Genes: CHSY1 or ENSSSCG00000007005 or CSGALNACT2 or CHPF or CHSY3 or ENSSSCG00000035371

16. HMR_7497
   chondroitin sulfate A (GalNAc4S-GlcA) and B (IdoA2S-GalNAc4S), precursor 3 -> chondroitin sulfate B (IdoA2S-GalNAc4S), precursor 4  (Golgi apparatus)

17. HMR_7509, EC 2.8.2.5, 2.8.2.35
   chondroitin sulfate B (IdoA2S-GalNAc4S), precursor 4 + PAPS -> chondroitin sulfate B (IdoA2S-GalNAc4s), precursor 5 + H+ + PAP  (Golgi apparatus)
   Genes: CHST11 or ENSSSCG00000007567 or CHST13

18. HMR_7510, EC 5.1.3.19, 2.8.2.-
   chondroitin sulfate B (IdoA2S-GalNAc4s), precursor 5 + PAPS -> chondroitin sulfate B - dermatan sulfate (IdoA2S-GalNAc4S) proteoglycan + H+ + PAP  (Golgi apparatus)
   Genes: DSE or UST

19. HMR_7498
   chondroitin sulfate A (GalNAc4S-GlcA) and B (IdoA2S-GalNAc4S), precursor 3 + PAPS -> chondroitin sulfate A (GalNAc4S-GlcA) proteoglycan + H+ + PAP  (Golgi apparatus)
   Genes: CHST11 or ENSSSCG00000007567 or CHST13

20. HMR_7519, EC 2.8.2.17, 2.8.2.33
   chondroitin sulfate precursor (GalNAc-GlcA-(Gal)2-Xyl-L-Ser (protein)) + 2 PAPS -> chondroitin sulfate C (GalNAc6S-GlcA) and D (GlcNAc6S-GlcA2S), precursor 1 + 2 H+ + 2 PAP  (Golgi apparatus)
   Genes: CHST7 or CHST3 or CHST15

21. HMR_7490
   chondroitin sulfate C (GalNAc6S-GlcA) and D (GlcNAc6S-GlcA2S), precursor 1 + 2 PAPS -> chondroitin sulfate E (GalNAc4,6diS-GlcA), precursor 2 + 2 H+ + 2 PAP  (Golgi apparatus)

22. HMR_7520, EC 2.4.1.175, 2.4.1.226
   chondroitin sulfate C (GalNAc6S-GlcA) and D (GlcNAc6S-GlcA2S), precursor 1 + UDP-glucuronate -> chondroitin sulfate C (GalNAc6S-GlcA), precursor 2 + H+ + UDP  (Golgi apparatus)
   Genes: CHSY1 or CHPF2 or CHPF or CHSY3

23. HMR_7521, EC 2.4.1.226
   chondroitin sulfate C (GalNAc6S-GlcA), precursor 2 + UDP-N-acetylglucosamine -> chondroitin sulfate C (GalNAc6S-GlcA), precursor 3 + H+ + UDP  (Golgi apparatus)
   Genes: CHSY1 or ENSSSCG00000007005 or CSGALNACT2 or CHPF or CHSY3 or ENSSSCG00000035371

24. HMR_7522, EC 2.8.2.17, 2.8.2.33
   chondroitin sulfate C (GalNAc6S-GlcA), precursor 3 + PAPS -> chondroitin sulfate C (GalNAc6S-GlcA) proteoglycan + H+ + PAP  (Golgi apparatus)
   Genes: CHST7 or CHST3 or CHST15

25. HMR_7534, EC 2.8.2.-
   chondroitin sulfate C (GalNAc6S-GlcA) and D (GlcNAc6S-GlcA2S), precursor 1 + PAPS -> chondroitin sulfate D (GlcNAc6S-GlcA2S) precursor 2 + H+ + PAP  (Golgi apparatus)
   Genes: UST

26. HMR_7535, EC 2.4.1.175, 2.4.1.226
   chondroitin sulfate D (GlcNAc6S-GlcA2S) precursor 2 + UDP-glucuronate -> chondroitin sulfate D (GlcNAc6S-GlcA2S), precursor 3 + H+ + UDP  (Golgi apparatus)
   Genes: CHSY1 or CHPF2 or CHPF or CHSY3

27. HMR_7536, EC 2.4.1.226
   chondroitin sulfate D (GlcNAc6S-GlcA2S), precursor 3 + UDP-N-acetylglucosamine -> chondroitin sulfate D (GlcNAc6S-GlcA2S), precursor 4 + H+ + UDP  (Golgi apparatus)
   Genes: CHSY1 or ENSSSCG00000007005 or CSGALNACT2 or CHPF or CHSY3 or ENSSSCG00000035371

28. HMR_7537, EC 2.8.2.17, 2.8.2.33
   chondroitin sulfate D (GlcNAc6S-GlcA2S), precursor 4 + PAPS -> chondroitin sulfate D (GlcNAc6S-GlcA2S), precursor 5 + H+ + PAP  (Golgi apparatus)
   Genes: CHST7 or CHST3 or CHST15

29. HMR_7538, EC 2.8.2.-
   chondroitin sulfate D (GlcNAc6S-GlcA2S), precursor 5 + PAPS -> chondroitin sulfate D (GlcNAc6S-GlcA2S) proteoglycan + H+ + PAP  (Golgi apparatus)
   Genes: UST

30. HMR_7207, EC 2.4.1.223
   3-beta-D-glucuronosyl-3-beta-D-galactosyl-4-beta-D-galactosyl-O-beta-D-xylosylprotein + UDP-N-acetylglucosamine -> H+ + heparan sulfate, precursor 1 + UDP  (Golgi apparatus)
   Genes: EXTL2 or EXTL3

31. HMR_7208, EC 2.4.1.224, 2.4.1.225
   heparan sulfate, precursor 1 + UDP-glucuronate -> H+ + heparan sulfate, precursor 2 + UDP  (Golgi apparatus)
   Genes: EXT1 and ENSSSCG00000013281

32. HMR_7209, EC 2.4.1.223, 2.4.1.224, 2.4.1.225
   heparan sulfate, precursor 2 + UDP-N-acetylglucosamine -> H+ + heparan sulfate, precursor 3 + UDP  (Golgi apparatus)
   Genes: (EXT1 and ENSSSCG00000013281) or EXTL3 or EXTL1

33. HMR_7210, EC 2.4.1.224, 2.4.1.225
   heparan sulfate, precursor 3 + UDP-glucuronate -> H+ + heparan sulfate, precursor 4 + UDP  (Golgi apparatus)
   Genes: EXT1 and ENSSSCG00000013281

34. HMR_7211, EC 2.4.1.223, 2.4.1.224, 2.4.1.225
   heparan sulfate, precursor 4 + UDP-N-acetylglucosamine -> H+ + heparan sulfate, precursor 5 + UDP  (Golgi apparatus)
   Genes: (EXT1 and ENSSSCG00000013281) or EXTL3 or EXTL1

35. HMR_7212, EC 2.4.1.224, 2.4.1.225
   heparan sulfate, precursor 5 + UDP-glucuronate -> H+ + heparan sulfate, precursor 6 + UDP  (Golgi apparatus)
   Genes: EXT1 and ENSSSCG00000013281

36. HMR_7213, EC 2.4.1.223, 2.4.1.224, 2.4.1.225
   heparan sulfate, precursor 6 + UDP-N-acetylglucosamine -> H+ + heparan sulfate, precursor 7 + UDP  (Golgi apparatus)
   Genes: (EXT1 and ENSSSCG00000013281) or EXTL3 or EXTL1

37. HMR_7214, EC 2.4.1.224, 2.4.1.225
   heparan sulfate, precursor 7 + UDP-glucuronate -> H+ + heparan sulfate, precursor 8 + UDP  (Golgi apparatus)
   Genes: EXT1 and ENSSSCG00000013281

38. HMR_7215, EC 2.4.1.223, 2.4.1.224, 2.4.1.225
   heparan sulfate, precursor 8 + UDP-N-acetylglucosamine -> H+ + heparan sulfate, precursor 9 + UDP  (Golgi apparatus)
   Genes: (EXT1 and ENSSSCG00000013281) or EXTL3 or EXTL1

39. HMR_7216, EC 2.8.2.8
   4 H2O + heparan sulfate, precursor 9 + 4 PAPS -> 4 acetate + 4 H+ + heparan sulfate, precursor 10 + 4 PAP  (Golgi apparatus)
   Genes: NDST3 or NDST2 or NDST1 or NDST4

40. HMR_7217, EC 5.1.3.17
   heparan sulfate, precursor 10 -> heparan sulfate, precursor 11  (Golgi apparatus)
   Genes: GLCE

41. HMR_7218, EC 2.8.2.-
   heparan sulfate, precursor 11 + 2 PAPS -> 2 H+ + heparan sulfate, precursor 12 + 2 PAP  (Golgi apparatus)
   Genes: HS2ST1

42. HMR_7219, EC 2.8.2.-
   heparan sulfate, precursor 12 + 3 PAPS -> 3 H+ + heparan sulfate, precursor 13 + 3 PAP  (Golgi apparatus)
   Genes: HS6ST3 or HS6ST2 or HS6ST1

43. HMR_7220, EC 2.8.2.23
   heparan sulfate, precursor 13 + PAPS -> H+ + heparan sulfate, precursor 14 + PAP  (Golgi apparatus)
   Genes: HS3ST5 or HS3ST1 or HS3ST4

44. HMR_7221, EC 2.8.2.23, 2.8.2.29
   heparan sulfate, precursor 14 + PAPS -> H+ + heparan sulfate, precursor 15 + PAP  (Golgi apparatus)
   Genes: HS3ST5 or HS3ST2 or HS3ST4

45. HMR_7222, EC 2.8.2.23, 2.8.2.30
   heparan sulfate, precursor 15 + PAPS -> H+ + heparan sulfate proteoglycan + PAP  (Golgi apparatus)
   Genes: HS3ST5 or HS3ST1 or HS3ST6 or HS3ST4 or HS3ST3A1 or HS3ST3B1

Subsystem: Chondroitin / heparan sulfate biosynthesis